Pathway: O-Antigen nucleotide sugar biosynthesis - Actinoalloteichus sp. GBA129-24
KEGG pathway acti00541
Organism: Actinoalloteichus sp. GBA129-24 (Prokaryotes > Bacteria > Actinomycetota > Actinoalloteichus)
Derived from the reference map by orthology, which does not show that the pathway is active here.
Class: Metabolism > Glycan biosynthesis and metabolism

dTDP-L-Rha biosynthesis, Glc-1P => dTDP-L-Rha (module M00793, complete in this genome)
(1) D-Glucose 1-phosphate => dTDP-glucose. dTTP + D-Glucose 1-phosphate <=> Diphosphate + dTDP-glucose (R02328, EC 2.7.7.24). Catalysed by glucose-1-phosphate thymidylyltransferase: UA75_02755.
(2) dTDP-glucose => dTDP-4-oxo-6-deoxy-D-glucose. dTDP-glucose <=> dTDP-4-oxo-6-deoxy-D-glucose + H2O (R06513, EC 4.2.1.46). Catalysed by dTDP-glucose 4,6-dehydratase: UA75_10370, UA75_27275.
(3) dTDP-4-oxo-6-deoxy-D-glucose <=> dTDP-4-dehydro-beta-L-rhamnose (R06514, EC 5.1.3.13). Catalysed by dTDP-4-dehydrorhamnose 3,5-epimerase: UA75_29345.
(4) dTDP-4-dehydro-beta-L-rhamnose => dTDP-L-rhamnose. dTDP-L-rhamnose + NADP+ <=> dTDP-4-dehydro-beta-L-rhamnose + NADPH + H+ (R02777, EC 1.1.1.133). Catalysed by dTDP-4-dehydrorhamnose reductase: UA75_27270.

ADP-LDmanHep biosynthesis, sedoheptulose-7P => ADP-LDmanHep (module M00064, partly present)
(1) Sedoheptulose 7-phosphate <=> D-glycero-beta-D-manno-Heptose 7-phosphate (R05645, EC 5.3.1.28). Catalysed by D-sedoheptulose 7-phosphate isomerase: UA75_10390.
(2) D-glycero-beta-D-manno-Heptose 7-phosphate => D-glycero-beta-D-manno-Heptose 1,7-bisphosphate. ATP + D-glycero-beta-D-manno-Heptose 7-phosphate <=> ADP + D-glycero-beta-D-manno-Heptose 1,7-bisphosphate (R05646, EC 2.7.1.167). Catalysed by D-beta-D-heptose 7-phosphate kinase / D-beta-D-heptose 1-phosphate adenosyltransferase: UA75_10395.
(3) D-glycero-beta-D-manno-Heptose 1,7-bisphosphate => D-glycero-beta-D-manno-Heptose 1-phosphate. D-glycero-beta-D-manno-Heptose 1,7-bisphosphate + H2O <=> D-glycero-beta-D-manno-Heptose 1-phosphate + Orthophosphate (R05647, EC 3.1.3.82). Catalysed by D-glycero-D-manno-heptose 1,7-bisphosphate phosphatase: UA75_11805.
(4) D-glycero-beta-D-manno-Heptose 1-phosphate => ADP-D-glycero-beta-D-manno-heptose. ATP + D-glycero-beta-D-manno-Heptose 1-phosphate <=> Diphosphate + ADP-D-glycero-beta-D-manno-heptose (R05644, EC 2.7.7.70). Catalysed by D-beta-D-heptose 7-phosphate kinase / D-beta-D-heptose 1-phosphate adenosyltransferase: UA75_10395.
(5) ADP-D-glycero-beta-D-manno-heptose => ADP-L-glycero-beta-D-manno-heptose. Reaction R05176. No gene is listed for this step.

GDP-DDmanHep biosynthesis, sedoheptulose-7P => GDP-DDmanHep (module M01028, partly present)
(1) Sedoheptulose 7-phosphate <=> D-glycero-alpha-D-manno-Heptose 7-phosphate (R09769, EC 5.3.1.28). Catalysed by D-sedoheptulose 7-phosphate isomerase: UA75_10390.
(2) D-glycero-alpha-D-manno-Heptose 7-phosphate => D-glycero-alpha-D-manno-Heptose 1,7-bisphosphate. Reaction R09770. No gene is listed for this step.
(3) D-glycero-alpha-D-manno-Heptose 1,7-bisphosphate => D-glycero-alpha-D-manno-Heptose 1-phosphate. D-glycero-alpha-D-manno-Heptose 1,7-bisphosphate + H2O <=> D-glycero-alpha-D-manno-Heptose 1-phosphate + Orthophosphate (R09771, EC 3.1.3.83). Catalysed by D-glycero-D-manno-heptose 1,7-bisphosphate phosphatase: UA75_11805.
(4) D-glycero-alpha-D-manno-Heptose 1-phosphate => GDP-D-glycero-alpha-D-manno-heptose. Reaction R09772. No gene is listed for this step.

Further reactions
* UDP-glucose => UDP-glucuronate. UDP-glucose + H2O + 2 NAD+ <=> UDP-glucuronate + 2 NADH + 2 H+ (R00286, EC 1.1.1.22). Catalysed by UDPglucose 6-dehydrogenase: UA75_10410.
* D-Glucose 1-phosphate <=> CDP-glucose. CTP + D-Glucose 1-phosphate <=> Diphosphate + CDP-glucose (R00956, EC 2.7.7.33). Catalysed by glucose-1-phosphate cytidylyltransferase: UA75_29360.
* UDP-N-acetyl-alpha-D-glucosamine <=> UDP-N-acetyl-D-mannosamine (R00420, EC 5.1.3.14). Catalysed by UDP-N-acetylglucosamine 2-epimerase (non-hydrolysing): UA75_02115.
* D-Glucose 1-phosphate <=> UDP-glucose. UTP + D-Glucose 1-phosphate <=> Diphosphate + UDP-glucose (R00289, EC 2.7.7.9). Catalysed by UTP--glucose-1-phosphate uridylyltransferase: UA75_02125, UA75_03365.
* N-Acetyl-alpha-D-glucosamine 1-phosphate => UDP-N-acetyl-alpha-D-glucosamine. UTP + N-Acetyl-alpha-D-glucosamine 1-phosphate <=> Diphosphate + UDP-N-acetyl-alpha-D-glucosamine (R00416, EC 2.7.7.23). Catalysed by bifunctional UDP-N-acetylglucosamine pyrophosphorylase / glucosamine-1-phosphate N-acetyltransferase: UA75_03735.

Modules complete in this genome
* dTDP-L-Rha biosynthesis, Glc-1P => dTDP-L-Rha (M00793)
